Pyruvate metabolism - Bemisia tabaci (sweet potato whitefly)
KEGG pathway btab00620
Organism: Bemisia tabaci (sweet potato whitefly) (Eukaryotes > Animals > Insects > other Insecta)
Derived from the reference map by orthology, which does not show that the pathway is active here.
Class: Metabolism > Carbohydrate metabolism

Pyruvate oxidation, pyruvate => acetyl-CoA (module M00307, complete in this genome):
1) Pyruvate + Thiamin diphosphate => 2-(alpha-Hydroxyethyl)thiamine diphosphate. Pyruvate + Thiamin diphosphate <=> 2-(alpha-Hydroxyethyl)thiamine diphosphate + CO2 (R00014, EC 1.2.4.1). Catalysed by pyruvate dehydrogenase E1 component subunit alpha: 109036277, 109037445; pyruvate dehydrogenase E1 component subunit beta: Pdhb (109037667).
2) 2-(alpha-Hydroxyethyl)thiamine diphosphate + Enzyme N6-(lipoyl)lysine <=> [Dihydrolipoyllysine-residue acetyltransferase] S-acetyldihydrolipoyllysine + Thiamin diphosphate (R03270, EC 1.2.4.1). Catalysed by pyruvate dehydrogenase E1 component subunit alpha: 109036277, 109037445; pyruvate dehydrogenase E1 component subunit beta: Pdhb.
3) [Dihydrolipoyllysine-residue acetyltransferase] S-acetyldihydrolipoyllysine <=> Acetyl-CoA + Enzyme N6-(dihydrolipoyl)lysine. Acetyl-CoA + Enzyme N6-(dihydrolipoyl)lysine <=> CoA + [Dihydrolipoyllysine-residue acetyltransferase] S-acetyldihydrolipoyllysine (R02569, EC 2.3.1.12). Catalysed by pyruvate dehydrogenase E2 component (dihydrolipoyllysine-residue acetyltransferase): 109032936, muc (109036647).
- Alternative to steps 1-3: Pyruvate => Acetyl-CoA. Pyruvate + CoA + NAD+ <=> Acetyl-CoA + CO2 + NADH + H+ (R00209, EC 1.2.1.104). Catalysed by pyruvate dehydrogenase E1 component subunit alpha: 109036277, 109037445; pyruvate dehydrogenase E1 component subunit beta: Pdhb; dihydrolipoyl dehydrogenase: 109032698; pyruvate dehydrogenase E2 component (dihydrolipoyllysine-residue acetyltransferase): 109032936, muc.
4) Enzyme N6-(dihydrolipoyl)lysine <=> Enzyme N6-(lipoyl)lysine. Enzyme N6-(dihydrolipoyl)lysine + NAD+ <=> Enzyme N6-(lipoyl)lysine + NADH + H+ (R07618, EC 1.8.1.4). Catalysed by dihydrolipoyl dehydrogenase: 109032698.

Further reactions:
- (S)-Malate <=> Pyruvate + CO2. (S)-Malate + NADP+ <=> Pyruvate + CO2 + NADPH + H+ (R00216, EC 1.1.1.40). Catalysed by malate dehydrogenase (oxaloacetate-decarboxylating)(NADP+): 109042573, 109042599.
- Oxaloacetate <=> (S)-Malate. (S)-Malate + NAD+ <=> Oxaloacetate + NADH + H+ (R00342, EC 1.1.1.37). Catalysed by malate dehydrogenase: Mdh1 (109032252); malate dehydrogenase: Mdh2 (109035578).
- Phosphoenolpyruvate => Pyruvate. ATP + Pyruvate <=> ADP + Phosphoenolpyruvate (R00200, EC 2.7.1.40). Catalysed by pyruvate kinase: 109034212.
- Acetyl phosphate => Acetate. Acetyl phosphate + H2O <=> Acetate + Orthophosphate (R00317, EC 3.6.1.7). Catalysed by acylphosphatase: 109034272.
- Acetate <=> Acetyl adenylate. ATP + Acetate <=> Diphosphate + Acetyl adenylate (R00316, EC 6.2.1.1). Catalysed by acetyl-CoA synthetase: AcCoAS (109044506).
- Acetyl adenylate <=> Acetyl-CoA. Acetyl adenylate + CoA <=> AMP + Acetyl-CoA (R00236, EC 6.2.1.1). Catalysed by acetyl-CoA synthetase: AcCoAS.
- Acetyl-CoA => Acetoacetyl-CoA. 2 Acetyl-CoA <=> CoA + Acetoacetyl-CoA (R00238, EC 2.3.1.9). Catalysed by acetyl-CoA C-acetyltransferase: 109030380, Acat1 (109031321), 109035957.
- Pyruvate => Oxaloacetate. ATP + Pyruvate + HCO3- <=> ADP + Orthophosphate + Oxaloacetate (R00344, EC 6.4.1.1). Catalysed by pyruvate carboxylase: PCB (109029627).
- Acetyl-CoA => Malonyl-CoA. ATP + Acetyl-CoA + HCO3- <=> ADP + Orthophosphate + Malonyl-CoA (R00742, EC 6.4.1.2). Catalysed by acetyl-CoA carboxylase / biotin carboxylase 1: ACC (109034730).
- Phosphoenolpyruvate => Pyruvate. Nucleoside triphosphate + Pyruvate <=> NDP + Phosphoenolpyruvate (R02320, EC 2.7.1.40). Catalysed by pyruvate kinase: 109034212.
- Oxaloacetate <=> Phosphoenolpyruvate. GTP + Oxaloacetate <=> GDP + Phosphoenolpyruvate + CO2 (R00431, EC 4.1.1.32). Catalysed by phosphoenolpyruvate carboxykinase (GTP): 109043550.
- Oxaloacetate <=> Phosphoenolpyruvate. ITP + Oxaloacetate <=> IDP + Phosphoenolpyruvate + CO2 (R00726, EC 4.1.1.32). Catalysed by phosphoenolpyruvate carboxykinase (GTP): 109043550.
- (S)-Malate <=> Fumarate. (S)-Malate <=> Fumarate + H2O (R01082, EC 4.2.1.2). Catalysed by fumarate hydratase, class II: 109044214.
- (S)-Lactate <=> Pyruvate. (S)-Lactate + NAD+ <=> Pyruvate + NADH + H+ (R00703, EC 1.1.1.27). Catalysed by L-lactate dehydrogenase: Ldh (109039601).
- Ethanol <=> Acetaldehyde. Ethanol + NADP+ <=> Acetaldehyde + NADPH + H+ (R00746, EC 1.1.1.2). Catalysed by alcohol dehydrogenase (NADP+): 109032133, 109042151.
- Acetaldehyde <=> Acetate. Acetaldehyde + NAD+ + H2O <=> Acetate + NADH + H+ (R00710, EC 1.2.1.3). Catalysed by aldehyde dehydrogenase (NAD+): Aldh (109029907), 109030736; aldehyde dehydrogenase family 7 member A1: Aldh7A1 (109031859).
- Ethanol <=> Acetaldehyde. Ethanol + NAD+ <=> Acetaldehyde + NADH + H+ (R00754, EC 1.1.1.1). Catalysed by S-(hydroxymethyl)glutathione dehydrogenase / alcohol dehydrogenase: Fdh (109037513).
- (R)-S-Lactoylglutathione => (R)-Lactate. (R)-S-Lactoylglutathione + H2O <=> Glutathione + (R)-Lactate (R01736, EC 3.1.2.6). Catalysed by hydroxyacylglutathione hydrolase: 109033398, 109033399.
- (R)-Lactaldehyde <=> Methylglyoxal. (R)-Lactaldehyde + NAD+ <=> Methylglyoxal + NADH + H+ (R02527, EC 1.1.1.79). Catalysed by glyoxylate/hydroxypyruvate reductase: 109029821, 109036768, 109038807, 109039985, 109041249.
- (R)-S-Lactoylglutathione <=> Methylglyoxal. (R)-S-Lactoylglutathione <=> Glutathione + Methylglyoxal (R02530, EC 4.4.1.5). Catalysed by lactoylglutathione lyase: Glo1 (109043745).

Modules complete in this genome:
- Pyruvate oxidation, pyruvate => acetyl-CoA (M00307)
